Propanoate degradation in Bifidobacterium margollesii

Class: Organic acid metabolism. Proteins placed by automatic annotation (unreviewed entries).

Member: aconitate hydratase (EC 4.2.1.3). Genes: Uis1B_1647 (A0A2N5J8F7)
  citrate = D-threo-isocitrate [RHEA:10336]
Member: 3-isopropylmalate dehydratase (EC 4.2.1.33). Genes: leuC (Uis1B_0236, A0A2N5JCJ1)
  (2R,3S)-3-isopropylmalate = (2S)-2-isopropylmalate [RHEA:32287]
